Amino acid metabolism > amino acid degradation > gamma-aminobutyrate (GABA) > succinate formation > NAD-dependent succinic semialdehyde dehydrogenase
Arabidopsis thaliana, MapMan bin assignment (MapMan store resource 532)

Identifier: 4.6.2.2.1
Parent bin: Amino acid metabolism > amino acid degradation > gamma-aminobutyrate (GABA) > succinate formation

Genes assigned to this bin (1):
- ALDH5F1 (aldehyde dehydrogenase 5F1)
